Organism: Solanum tuberosum
Source: MapMan bin assignment (Mercator4 v7, UniTato)

Chalcone synthase activity (4):
Soltu.DM.09G028570, Soltu.DM.09G028560, Soltu.DM.05G023610, Soltu.DM.05G009120

MapMan bin: Secondary metabolism > phenolics biosynthesis > flavonoid biosynthesis > chalcones
Identifier: 8.2.2.2
Parent bin: Secondary metabolism > phenolics biosynthesis > flavonoid biosynthesis
Child terms with annotated genes: Secondary metabolism > phenolics biosynthesis > flavonoid biosynthesis > chalcones > chalcone synthase activity (4)
